Proline degradation in Rhodovulum sulfidophilum DSM 1374

Genome GCF_001633165.1 (Alphaproteobacteria); 2 of 2 orthologous groups present.

- AdhE, Succinate-semialdehyde dehydrogenase (COG1012; EC 1.2.1.16): A6W98_RS00365 (WP_042456402.1, 664 aa), A6W98_RS00420 (WP_042456430.1, 482 aa), A6W98_RS00440 (WP_042456443.1, 490 aa), A6W98_RS04115 (WP_042458243.1, 489 aa), A6W98_RS05110 (WP_231098430.1, 492 aa), A6W98_RS06805 (WP_042459516.1, 558 aa), A6W98_RS09625 (WP_042460838.1, 458 aa), A6W98_RS10765 (WP_042464934.1, 499 aa), A6W98_RS19745 (WP_042465935.1, 476 aa)
  (1) succinate semialdehyde + NADP(+) + H2O = succinate + NADPH + 2 H(+). (2) succinate semialdehyde + NAD(+) + H2O = succinate + NADH + 2 H(+)
- PutA, Proline dehydrogenase (COG0506; EC 1.5.5.2): A6W98_RS11345 (WP_042461584.1, 1157 aa)
  L-proline + a quinone = (S)-1-pyrroline-5-carboxylate + a quinol + H(+)
